Organism: Rattus norvegicus (translated from human by orthology)
Evidence: text mining, prediction, high-throughput screens or automatic expansion of pathway diagrams; not curated as such by hand

Text-mined or predicted regulation:
[this gene product] induces transcription of [this gene product] [ExTRI; PMID 7690239, 8985119, 9032292, 9742157]
E2f4 regulates transcription of [this gene product] [PAZAR, DoRothEA confidence D; PMID 21247883]
Tal1 regulates transcription of [this gene product] [PAZAR, DoRothEA confidence D; PMID 21795385]
Transcription factors without a cited paper, each regulates transcription of [this gene product]: A0A8I5ZMQ8, Egr1, Esr1, Fos, Foxa1, Gata3, Hnf4a, Mitf, Prdm14, Tfap2c, Zfp263 [PAZAR, DoRothEA confidence D]; A6IHU9 [ARACNe-GTEx, PAZAR, DoRothEA confidence D]; Mbd2 [ReMap, DoRothEA confidence D]

Target: Pou3f1
Identifier: A0A8I6GJZ5